# Predicted complex HDAC10-LGALSL-PCBP3
Organism: Homo sapiens
Complex Portal accession: CPX-12860

Components:
- PCBP3 (Poly(rC)-binding protein 3, UniProt P57721)
- LGALSL (Galectin-related protein, UniProt Q3ZCW2)
- HDAC10 (Polyamine deacetylase HDAC10, UniProt Q969S8)

hu.MAP: huMAP3_12867.1
Evidence: machine learning method evidence used in automatic assertion (ECO:0008004)